Glycine, serine, alanine, and threonine metabolism in Clostridium citroniae WAL 17108
Subsystem of AGORA2 Clostridium citroniae WAL 17108, a genome-scale metabolic model of Clostridium citroniae WAL 17108, version 2.01. It holds 19 reactions and 49 genes.

reaction | equation | compartment | EC | gene rule | PMID
ASPKi: aspartate kinase, irreversible | L-aspartate + ATP -> 4-Phospho-L-aspartate + ADP | cytosol | - | 742733.3.3472.peg or 742733.3.4346.peg | -
ASAD: aspartate-semialdehyde dehydrogenase | L-Aspartate 4-semialdehyde + NADP+ + phosphate <-> 4-Phospho-L-aspartate + H+ + NADPH | cytosol | 1.2.1.11 | 742733.3.46_2.peg | -
CHOLSH: Choline sulfate sulfohydrolase | Choline sulfate + H2O -> Choline + H+ + sulfate | cytosol | 3.1.6.6 | g.27477.CDS.1585 or g.27477.CDS.3850 or g.27477.CDS.3467 or g.27477.CDS.5315 | -
CHOLD: choline dehydrogenase | Choline + NAD+ -> betaine aldehyde + H+ + NADH | cytosol | 1.1.1.-, 1.1.1.1 | g.27477.CDS.2156 or g.27477.CDS.633 or g.27477.CDS.1978 or g.27477.CDS.4464 or g.27477.CDS.817 or g.27477.CDS.2649 or g.27477.CDS.2378 or g.27477.CDS.4503 | -
GHMT2r: Glycine Hydroxymethyltransferase, Reversible | L-serine + 5,6,7,8-Tetrahydrofolate <-> Glycine + H2O + 5,10-Methylenetetrahydrofolate | cytosol | 2.1.2.1 | 742733.3.3134.peg | -
GCCa: glycine-cleavage complex | Glycine + H+ + Lipoylprotein -> S-Aminomethyldihydrolipoylprotein + CO2 | cytosol | 1.4.4.2 | g.27477.CDS.2394 or g.27477.CDS.2084 | -
GCCb: glycine cleavage complex | S-Aminomethyldihydrolipoylprotein + 5,6,7,8-Tetrahydrofolate -> Dihydrolipolprotein + 5,10-Methylenetetrahydrofolate + Ammonium | cytosol | 2.1.2.10 | (g.27477.CDS.2205 and g.27477.CDS.2172) or g.27477.CDS.372 | -
GCCc: glycine-cleavage complex | Dihydrolipolprotein + NAD+ -> H+ + Lipoylprotein + NADH | cytosol | 1.8.1.4 | (g.27477.CDS.2901 or g.27477.CDS.4093) or (unknown gene and g.27477.CDS.2205) or (g.27477.CDS.2394 and g.27477.CDS.2205 and g.27477.CDS.2084) | -
GLYD: glycerate dehydrogenase | H+ + 3-hydroxypyruvate + NADH <-> D-glycerate + NAD+ | cytosol | 1.1.1.29 | g.27477.CDS.4645 or g.27477.CDS.4645 or g.27477.CDS.4645 | -
GLYDy: Glycerate dehydrogenase (NADP) | H+ + 3-hydroxypyruvate + NADPH <-> D-glycerate + NADP+ | cytosol | 1.1.1.79, 1.1.1.81 | g.27477.CDS.4645 or g.27477.CDS.4645 | -
HSDx: homoserine dehydrogenase (NADH) | L-homoserine + NAD+ <-> L-Aspartate 4-semialdehyde + H+ + NADH | cytosol | 1.1.1.3 | 742733.3.5325.peg or 742733.3.6082.peg | -
HSDy: homoserine dehydrogenase (NADPH) | L-homoserine + NADP+ <-> L-Aspartate 4-semialdehyde + H+ + NADPH | cytosol | 1.1.1.3 | 742733.3.5325.peg or 742733.3.6082.peg | -
PGCDr: 3-Phospho-D-glycerateNAD+ 2-oxidoreductase | 3-Phospho-D-glycerate + NAD+ <-> 3-phosphonatooxypyruvate(3-) + H+ + NADH | cytosol | 1.1.1.95 | 742733.3.1766.peg or 742733.3.1983.peg or 742733.3.2761.peg or 742733.3.3117.peg or 742733.3.3216.peg or 742733.3.3863.peg or 742733.3.4377.peg or 742733.3.4658.peg or 742733.3.733.peg or 742733.3.809.peg | -
PSERT: Phosphoserine Transaminase | 3-phosphonatooxypyruvate(3-) + L-glutamate -> 2-Oxoglutarate + O-Phospho-L-serine | cytosol | 2.6.1.52 | 742733.3.1984_2.peg | -
SARCOX: sarcosine oxidase | H2O + O2 + Sarcosine -> formaldehyde + Glycine + Hydrogen peroxide | cytosol | 1.5.3.1 | unknown gene and (g.27477.CDS.4042 or g.27477.CDS.672 or g.27477.CDS.5396 or g.27477.CDS.3339 or g.27477.CDS.5717) | -
SERD_D: d_Serine deaminase | D-serine -> Ammonium + Pyruvate | cytosol | 4.3.1.18 | g.27477.CDS.2934 | -
THRS: Threonine Synthase | H2O + O-phosphonato-L-homoserine(2-) -> phosphate + L-threonine | cytosol | 4.2.3.1 | 742733.3.4209.peg | -
THRAi: Threonine aldolase | L-threonine -> Acetaldehyde + Glycine | cytosol | - | 742733.3.495.peg | -
THRD_L: L-Threonine Deaminase | L-threonine -> 2-Oxobutanoate + Ammonium | cytosol | 4.3.1.19 | 742733.3.1377_1.peg or 742733.3.19_1.peg or 742733.3.2950_1.peg or 742733.3.3877_1.peg | -

Genes: 742733.3.46_2.peg, 742733.3.3472.peg, 742733.3.4346.peg, g.27477.CDS.2156, g.27477.CDS.633, g.27477.CDS.1978, g.27477.CDS.4464, g.27477.CDS.817, g.27477.CDS.2649, g.27477.CDS.2378, g.27477.CDS.4503, g.27477.CDS.1585, g.27477.CDS.3850, g.27477.CDS.3467, g.27477.CDS.5315, g.27477.CDS.2394, g.27477.CDS.2084, g.27477.CDS.2205, g.27477.CDS.2172, g.27477.CDS.372, g.27477.CDS.2901, g.27477.CDS.4093, 742733.3.3134.peg, g.27477.CDS.4645, 742733.3.5325.peg, 742733.3.6082.peg, 742733.3.1766.peg, 742733.3.1983.peg, 742733.3.2761.peg, 742733.3.3117.peg, 742733.3.3216.peg, 742733.3.3863.peg, 742733.3.4377.peg, 742733.3.4658.peg, 742733.3.733.peg, 742733.3.809.peg, 742733.3.1984_2.peg, g.27477.CDS.4042, g.27477.CDS.672, g.27477.CDS.5396, g.27477.CDS.3339, g.27477.CDS.5717, g.27477.CDS.2934, 742733.3.495.peg, 742733.3.1377_1.peg, 742733.3.19_1.peg, 742733.3.2950_1.peg, 742733.3.3877_1.peg, 742733.3.4209.peg